Organism: Marchantia polymorpha
Source: MapMan bin assignment (PLAZA 5.0)

N-linked (43):
Mapoly0124s0016, Mapoly0116s0013, Mapoly0083s0035, Mapoly0046s0003, Mapoly0130s0037, Mapoly0014s0198, Mapoly0059s0091, Mapoly0008s0275, Mapoly0057s0106, Mapoly0053s0009, Mapoly0041s0049, Mapoly0108s0026, Mapoly0124s0030, Mapoly0096s0017, Mapoly0012s0016, Mapoly0130s0025, Mapoly0142s0042, Mapoly0071s0095, Mapoly0028s0115, Mapoly0044s0100, Mapoly0164s0009, Mapoly0057s0028, Mapoly0060s0008, Mapoly0047s0019, Mapoly0037s0055,
Mapoly0067s0029, Mapoly0120s0027, Mapoly0007s0065, Mapoly0061s0113, Mapoly0005s0011, Mapoly0001s0113, Mapoly0103s0006, Mapoly0130s0019, Mapoly0086s0006, Mapoly0048s0015, Mapoly0077s0004, Mapoly0005s0180, Mapoly0013s0124, Mapoly0013s0083, Mapoly0011s0009, Mapoly0086s0029, Mapoly0142s0037, Mapoly0001s0410

O-linked (6):
Mapoly0020s0107, Mapoly0121s0022, Mapoly0034s0037, Mapoly0007s0142, Mapoly0050s0027, Mapoly0019s0126

MapMan bin: Protein modification > glycosylation
Identifier: 18.1
Parent bin: Protein modification
Child terms with annotated genes: Protein modification > glycosylation > N-linked glycosylation (43); Protein modification > glycosylation > O-linked glycosylation (6)
